Organism: Neobacillus bataviensis. Proteins placed by automatic annotation (unreviewed entries).

Sub-pathway: sn-glycerol 3-phosphate from glycerol
Step 1 of 1: glycerol kinase (EC 2.7.1.30). Genes: glpK (FB550_12453, A0A561CEZ5)
  glycerol + ATP = sn-glycerol 3-phosphate + ADP + H(+) [RHEA:21644]

Sub-pathway: glycerone phosphate from sn-glycerol 3-phosphate (anaerobic route)
Step 1 of 1: glycerol-3-phosphate dehydrogenase (EC 1.1.5.3). Genes: FB550_12452 (A0A561CES8)
  a quinone + sn-glycerol 3-phosphate = dihydroxyacetone phosphate + a quinol [RHEA:18977]

Pathway: glycerol degradation via glycerol kinase pathway (polyol metabolism) in Neobacillus bataviensis.
